Organism: Brassica oleracea
Source: MapMan bin assignment (PLAZA 5.0)

Component (1):
BolC3t13270H

Component (2):
BolC3t15332H, BolC4t22236H

MapMan bin: Protein biosynthesis > ribosome biogenesis > large ribosomal subunit (LSU) > LSU processome > pre-60S ribosomal subunit nuclear assembly > PES-BOP1-WDR12 (PeBoW) complex
Identifier: 17.1.2.2.1.10
Parent bin: Protein biosynthesis > ribosome biogenesis > large ribosomal subunit (LSU) > LSU processome > pre-60S ribosomal subunit nuclear assembly
Child terms with annotated genes: Protein biosynthesis > ribosome biogenesis > large ribosomal subunit (LSU) > LSU processome > pre-60S ribosomal subunit nuclear assembly > PES-BOP1-WDR12 (PeBoW) complex > component PES (1); Protein biosynthesis > ribosome biogenesis > large ribosomal subunit (LSU) > LSU processome > pre-60S ribosomal subunit nuclear assembly > PES-BOP1-WDR12 (PeBoW) complex > component BOP1 (2)
